Pathway: Base excision repair - Aquidulcibacter paucihalophilus
KEGG pathway apah03410
Organism: Aquidulcibacter paucihalophilus (Prokaryotes > Bacteria > Alphaproteobacteria > Aquidulcibacter)
Projected from a reference pathway through KEGG orthologs, so not all of it need apply to this organism.
Class: Genetic Information Processing > Replication and repair

Base excision repair (BER) is the predominant DNA damage repair pathway for the processing of small base lesions, derived from oxidation and alkylation damages. BER is normally defined as DNA repair initiated by lesion-specific DNA glycosylases and completed by either of the two sub-pathways: short-patch BER where only one nucleotide is replaced and long-patch BER where 2-13 nucleotides are replaced. Each sub-pathway of BER relies on the formation of protein complexes that assemble at the site of the DNA lesion and facilitate repair in a coordinated fashion. This process of complex formation appears to provide an increase in specificity and efficiency to the BER pathway, thereby facilitating the maintenance of genome integrity by preventing the accumulation of highly toxic repair intermediates.

## Genes
  nth (KB221_01610): endonuclease III [K10773; EC 3.2.2.-, 4.2.99.18]
  mutY (KB221_12455): A/G-specific adenine glycosylase [K03575; EC 3.2.2.31]
  mutM (KB221_02800): bifunctional DNA-formamidopyrimidine glycosylase/DNA-(apurinic or apyrimidinic site) lyase [K10563; EC 3.2.2.23, 4.2.99.18]
  KB221_13425: DNA-3-methyladenine glycosylase 2 family protein [K01247; EC 3.2.2.21]
  KB221_03995: Ada metal-binding domain-containing protein [K13529; EC 3.2.2.21]
  KB221_05405: DNA-3-methyladenine glycosylase I [K01246; EC 3.2.2.20]
  KB221_04845: uracil-DNA glycosylase [K21929; EC 3.2.2.27]
  KB221_08665: uracil-DNA glycosylase [K21929; EC 3.2.2.27]
  KB221_12195: UdgX family uracil-DNA binding protein [K21929; EC 3.2.2.27]
  KB221_01250: exodeoxyribonuclease III [K01142; EC 3.1.11.2]
  KB221_04900: exodeoxyribonuclease III [K01142; EC 3.1.11.2]
  polA (KB221_00435): DNA polymerase I [K02335; EC 2.7.7.7]
  recJ (KB221_10085): single-stranded-DNA-specific exonuclease RecJ [K07462; EC 3.1.-.-]
  ligA (KB221_06290): NAD-dependent DNA ligase LigA [K01972; EC 6.5.1.2]
